Organism: Homo sapiens

Components:
- CCS (Copper chaperone for superoxide dismutase, UniProt O14618)
- LIN7A (Protein lin-7 homolog A, UniProt O14910)
- CASK (Peripheral plasma membrane protein CASK, UniProt O14936)
- MPDZ (Multiple PDZ domain protein, UniProt O75970)
- TEAD1 (Transcriptional enhancer factor TEF-1, UniProt P28347)
- NF2 (Merlin, UniProt P35240)
- YAP1 (Transcriptional coactivator YAP1, UniProt P46937)
- DLG4 (MAGUK scaffold protein DLG4, UniProt P78352)
- APBA1 (Amyloid-beta A4 precursor protein-binding family A member 1, UniProt Q02410)
- DLG1 (MAGUK scaffold protein DLG1, UniProt Q12959)
- MPP3 (MAGUK p55 subfamily member 3, UniProt Q13368)
- SNTB2 (Beta-2-syntrophin, UniProt Q13425)
- MPP2 (MAGUK p55 subfamily member 2, UniProt Q14168)
- TEAD4 (Transcriptional enhancer factor TEF-3, UniProt Q15561)
- TEAD2 (Transcriptional enhancer factor TEF-4, UniProt Q15562)
- KIF26B (Kinesin-like protein KIF26B, UniProt Q2KJY2)
- AMOT (Angiomotin, UniProt Q4VCS5)
- MPP7 (MAGUK p55 subfamily member 7, UniProt Q5T2T1)
- PXDC1 (PX domain-containing protein 1, UniProt Q5TGL8)
- ABLIM2 (Actin-binding LIM protein 2, UniProt Q6H8Q1)
- HAGHL (Hydroxyacylglutathione hydrolase-like protein, UniProt Q6PII5)
- AMOTL1 (Angiomotin-like protein 1, UniProt Q8IY63)
- PALS1 (Protein PALS1, UniProt Q8N3R9)
- PATJ (InaD-like protein, UniProt Q8NI35)
- ARHGEF26 (Rho guanine nucleotide exchange factor 26, UniProt Q96DR7)
- CRB3 (Protein crumbs homolog 3, UniProt Q9BUF7)
- WWTR1 (WW domain-containing transcription regulator protein 1, UniProt Q9GZV5)
- LIN7B (Protein lin-7 homolog B, UniProt Q9HAP6)
- LIN7C (Protein lin-7 homolog C, UniProt Q9NUP9)
- PALS2 (Protein PALS2, UniProt Q9NZW5)
- AMOTL2 (Angiomotin-like protein 2, UniProt Q9Y2J4)

hu.MAP: huMAP3_14575.1
Evidence: machine learning method evidence used in automatic assertion (ECO:0008004)

Complex: Predicted complex ABLIM2-AMOT-AMOTL1-AMOTL2 and others
Complex Portal accession: CPX-13612